One subsystem of AGORA2 Acinetobacter junii CIP 64 5, a genome-scale metabolic model of Acinetobacter junii CIP 64 5, version 2.01: 18 reactions and 7 genes.

reaction | equation | compartment | EC | gene rule | PMID
Hydrolysis of L-alanyl-L-aspartate | L-alanyl-L-aspartate + H2O <=> L-alanine + L-aspartate | cytosol | 3.4.11.23 | (WP_004954129.1 or F948_RS07385 or map or F948_RS09245) or F948_RS00265 or F948_RS08765 or F948_RS07700 | -
Hydrolysis of L-alanyl-L-glutamine | L-alanyl-L-glutamine + H2O <=> L-alanine + L-glutamine | cytosol | 3.4.11.23 | (F948_RS09245 or map or F948_RS07385 or WP_004954129.1) or F948_RS00265 or F948_RS08765 or F948_RS07700 | -
Hydrolysis of L-alanyl-L-glutamate | L-alanyl-L-glutamate + H2O <=> L-alanine + L-glutamate | cytosol | 3.4.11.23 | (WP_004954129.1 or F948_RS07385 or map or F948_RS09245) or F948_RS00265 or F948_RS08765 or F948_RS07700 | -
Hydrolysis of L-alanylglycine | L-alanylglycine + H2O <=> L-alanine + Glycine | cytosol | 3.4.11.23 | (F948_RS09245 or map or F948_RS07385 or WP_004954129.1) or F948_RS00265 or F948_RS08765 or F948_RS07700 | -
Hydrolysis of L-alanyl-L-histidine | L-alanyl-L-histidine + H2O <=> L-alanine + L-histidine | cytosol | 3.4.11.23 | (F948_RS07385 or WP_004954129.1 or F948_RS09245 or map) or F948_RS00265 or F948_RS08765 or F948_RS07700 | -
Hydrolysis of L-alanyl-L-leucine | L-alanyl-L-leucine + H2O <=> L-alanine + L-leucine | cytosol | 3.4.11.23 | (map or F948_RS09245 or WP_004954129.1 or F948_RS07385) or F948_RS00265 or F948_RS08765 or F948_RS07700 | -
Hydrolysis of L-alanyl-L-threonine | L-alanyl-L-threonine + H2O <=> L-alanine + L-threonine | cytosol | 3.4.11.23 | (F948_RS07385 or WP_004954129.1 or F948_RS09245 or map) or F948_RS00265 or F948_RS08765 or F948_RS07700 | -
Hydrolysis of L-methionyl-L-alanine | H2O + L-methionyl-L-alanine <=> L-alanine + L-methionine | cytosol | 3.4.11.23 | (F948_RS07385 or WP_004954129.1 or F948_RS09245 or map) or F948_RS00265 or F948_RS08765 or F948_RS07700 | -
Hydrolysis of Glycyl-L-methionine | Glycyl-L-methionine + H2O <=> Glycine + L-methionine | cytosol | 3.4.11.23 | (F948_RS09245 or map or F948_RS07385 or WP_004954129.1) or F948_RS00265 or F948_RS08765 or F948_RS07700 | -
Hydrolysis of Glycyl-L-asparagine | Glycyl-L-asparagine + H2O <=> L-asparagine + Glycine | cytosol | 3.4.11.23 | (F948_RS07385 or WP_004954129.1 or F948_RS09245 or map) or F948_RS00265 or F948_RS08765 or F948_RS07700 | -
Hydrolysis of Glycyl-L-aspartate | Glycyl-L-aspartate + H2O <=> L-aspartate + Glycine | cytosol | 3.4.11.23 | (F948_RS07385 or WP_004954129.1 or F948_RS09245 or map) or F948_RS00265 or F948_RS08765 or F948_RS07700 | -
Hydrolysis of Glycyl-L-glutamine | Glycyl-L-glutamine + H2O <=> L-glutamine + Glycine | cytosol | 3.4.11.23 | (WP_004954129.1 or F948_RS07385 or map or F948_RS09245) or F948_RS00265 or F948_RS08765 or F948_RS07700 | -
Hydrolysis of Glycyl-L-glutamate | Glycyl-L-glutamate + H2O <=> L-glutamate + Glycine | cytosol | 3.4.11.23 | (map or F948_RS09245 or WP_004954129.1 or F948_RS07385) or F948_RS00265 or F948_RS08765 or F948_RS07700 | -
Hydrolysis of Glycylleucine | Glycylleucine + H2O <=> Glycine + L-leucine | cytosol | 3.4.11.2 | (WP_004954129.1 or F948_RS07385 or map or F948_RS09245) or F948_RS00265 or F948_RS08765 or F948_RS07700 | -
Hydrolysis of Glycylphenylalanine | Glycylphenylalanine + H2O <=> Glycine + L-phenylalanine | cytosol | 3.4.11.2 | (F948_RS09245 or map or F948_RS07385 or WP_004954129.1) or F948_RS00265 or F948_RS08765 or F948_RS07700 | -
Hydrolysis of Prolylglycine | Glycylproline + H2O <=> Glycine + L-proline | cytosol | 3.4.13.18 | (WP_004954129.1 or F948_RS07385 or map or F948_RS09245) or F948_RS00265 or F948_RS08765 or F948_RS07700 | -
Hydrolysis of Glycyl-L-tyrosine | Glycyl-L-tyrosine + H2O <=> Glycine + L-tyrosine | cytosol | 3.4.11.23 | (F948_RS09245 or map or F948_RS07385 or WP_004954129.1) or F948_RS00265 or F948_RS08765 or F948_RS07700 | -
Gly-Cys aminopeptidase | Gly-Cys + H2O => L-cysteine + Glycine | cytosol | - | (F948_RS07385 or WP_004954129.1 or F948_RS09245 or map) or F948_RS00265 or F948_RS08765 or F948_RS07700 | -

Subsystem: Peptide metabolism